L-proline biosynthesis in Streptomyces griseofuscus

Class: Amino-acid biosynthesis. Proteins placed by automatic annotation (unreviewed entries).

Sub-pathway: L-glutamate 5-semialdehyde from L-glutamate
Step 1 of 2: glutamate 5-kinase (EC 2.7.2.11). Genes: proB (CQW44_03845, A0A1X4GNP4)
  L-glutamate + ATP = L-glutamyl 5-phosphate + ADP [RHEA:14877]
Step 2 of 2: glutamate-5-semialdehyde dehydrogenase (EC 1.2.1.41). Genes: proA (CQW44_03835, A0A426SFS2)
  L-glutamate 5-semialdehyde + phosphate + NADP(+) = L-glutamyl 5-phosphate + NADPH + H(+) [RHEA:19541]

Sub-pathway: L-proline from L-glutamate 5-semialdehyde
Step 1 of 1: pyrroline-5-carboxylate reductase (EC 1.5.1.2). Genes: proC (CQW44_36380, A0A3R8R6V8)
  L-proline + NADP(+) = (S)-1-pyrroline-5-carboxylate + NADPH + 2 H(+) [RHEA:14109]
  L-proline + NAD(+) = (S)-1-pyrroline-5-carboxylate + NADH + 2 H(+) [RHEA:14105]

Not placed at a step:
Other members. Genes: rocD (CQW44_31180, A0A426RZA4)
